MapMan bin: Photosynthesis > calvin cycle > ribulose-1,5-bisphosphat carboxylase/oxygenase (RuBisCo) activity > RuBisCo assembly
Species: Saccharum spontaneum
Database: MapMan bin assignment (PLAZA 5.0)
Identifier: 1.2.1.2
Parent bin: Photosynthesis > calvin cycle > ribulose-1,5-bisphosphat carboxylase/oxygenase (RuBisCo) activity
Child terms with annotated genes: Photosynthesis > calvin cycle > ribulose-1,5-bisphosphat carboxylase/oxygenase (RuBisCo) activity > RuBisCo assembly > CPN60 chaperonin heterodimer (21); Photosynthesis > calvin cycle > ribulose-1,5-bisphosphat carboxylase/oxygenase (RuBisCo) activity > RuBisCo assembly > auxiliary co-chaperone (CPN20) (12); Photosynthesis > calvin cycle > ribulose-1,5-bisphosphat carboxylase/oxygenase (RuBisCo) activity > RuBisCo assembly > auxiliary co-chaperone (CPN10) (5); Photosynthesis > calvin cycle > ribulose-1,5-bisphosphat carboxylase/oxygenase (RuBisCo) activity > RuBisCo assembly > assembly factor (RbcX) (9); Photosynthesis > calvin cycle > ribulose-1,5-bisphosphat carboxylase/oxygenase (RuBisCo) activity > RuBisCo assembly > assembly factor (RAF1) (2); Photosynthesis > calvin cycle > ribulose-1,5-bisphosphat carboxylase/oxygenase (RuBisCo) activity > RuBisCo assembly > assembly factor (RAF2) (3); Photosynthesis > calvin cycle > ribulose-1,5-bisphosphat carboxylase/oxygenase (RuBisCo) activity > RuBisCo assembly > assembly factor (BSD2) (3)

Photosynthesis > calvin cycle > ribulose-1,5-bisphosphat carboxylase/oxygenase (RuBisCo) activity > RuBisCo assembly > CPN60 chaperonin heterodimer (21):
Sspon.01G0006560-1A, Sspon.01G0006560-2B, Sspon.01G0006560-3C, Sspon.01G0006560-4D, Sspon.01G0033710-1A, Sspon.01G0033710-1P, Sspon.01G0033710-2B, Sspon.01G0033710-2P, Sspon.01G0033710-3D, Sspon.02G0019040-1A, Sspon.02G0019040-2D, Sspon.02G0050640-1C, Sspon.04G0021080-1A, Sspon.04G0021080-2B, Sspon.04G0021090-1A, Sspon.04G0021090-2D, Sspon.07G0010360-2B, Sspon.07G0010360-3D, Sspon.08G0024130-1B, Sspon.08G0024130-1P, Sspon.08G0024130-2D

Photosynthesis > calvin cycle > ribulose-1,5-bisphosphat carboxylase/oxygenase (RuBisCo) activity > RuBisCo assembly > auxiliary co-chaperone (CPN20) (12):
Sspon.04G0002180-1P, Sspon.08G0022480-2C, Sspon.08G0022480-1B, Sspon.04G0002180-2D, Sspon.08G0022490-1B, Sspon.08G0022500-3D, Sspon.02G0013970-1A, Sspon.04G0002180-1A, Sspon.02G0013970-1T, Sspon.04G0017470-1A, Sspon.02G0013970-2C, Sspon.04G0017470-2D

Photosynthesis > calvin cycle > ribulose-1,5-bisphosphat carboxylase/oxygenase (RuBisCo) activity > RuBisCo assembly > auxiliary co-chaperone (CPN10) (5):
Sspon.01G0014920-1A Sspon.01G0014920-2B Sspon.01G0014920-3C Sspon.01G0014920-4D Sspon.05G0030200-1B

Photosynthesis > calvin cycle > ribulose-1,5-bisphosphat carboxylase/oxygenase (RuBisCo) activity > RuBisCo assembly > assembly factor (RbcX) (9):
Sspon.06G0006260-1P, Sspon.06G0006260-2B, Sspon.02G0004800-2D, Sspon.01G0030800-1A, Sspon.06G0006260-3D, Sspon.02G0004800-1P, Sspon.06G0006260-1A, Sspon.01G0030800-2D, Sspon.02G0004800-1A

Photosynthesis > calvin cycle > ribulose-1,5-bisphosphat carboxylase/oxygenase (RuBisCo) activity > RuBisCo assembly > assembly factor (RAF1) (2):
Sspon.05G0000680-1A Sspon.05G0000680-2D

Photosynthesis > calvin cycle > ribulose-1,5-bisphosphat carboxylase/oxygenase (RuBisCo) activity > RuBisCo assembly > assembly factor (RAF2) (3):
Sspon.01G0031600-2B, Sspon.01G0031600-3D, Sspon.01G0031600-1A

Photosynthesis > calvin cycle > ribulose-1,5-bisphosphat carboxylase/oxygenase (RuBisCo) activity > RuBisCo assembly > assembly factor (BSD2) (3):
Sspon.07G0014170-1A Sspon.07G0014170-2B Sspon.07G0014170-3C
